Dimethylallyl diphosphate biosynthesis in Vombatus ursinus

Class: Isoprenoid biosynthesis. Proteins placed by automatic annotation (unreviewed entries).

Sub-pathway: dimethylallyl diphosphate from isopentenyl diphosphate
Step 1 of 1: isopentenyl-diphosphate Delta-isomerase (EC 5.3.3.2). Genes: ENSVURG00010011276.1 (A0A4X2KSN1), ENSVURG00010023822.1 (A0A4X2M029), LOC114027517 (A0A4X2M9W5)
  isopentenyl diphosphate = dimethylallyl diphosphate [RHEA:23284]
